MAT2B: predicted functional interactions
Reactome functional interaction network. Organism: Homo sapiens.

- MAT2B has a predicted functional interaction (classifier score) with MAT1A (0.91).